Organism: Mediterraneibacter torques. Proteins placed by automatic annotation (unreviewed entries).

Member: aldose 1-epimerase (EC 5.1.3.3). Genes: mro (RTSSTS7063_02843, A0A564US07)
  alpha-D-glucose = beta-D-glucose [RHEA:10264]

Pathway: hexose metabolism (carbohydrate metabolism) in Mediterraneibacter torques.
